Trehalose biosynthesis in Gossypium hirsutum

Class: Glycan biosynthesis. Proteins placed by automatic annotation (unreviewed entries).

Member: trehalose-phosphatase (EC 3.1.3.12). Genes: LOC107886093 (A0A1U8HQ55), LOC107892843 (A0A1U8I560), LOC107900326 (A0A1U8ITQ7), LOC107905127 (A0A1U8JFY8), LOC107913689 (A0A1U8K5P4), LOC107921821 (A0A1U8KXN2), LOC107929511 (A0A1U8LPE9), LOC107930231 (A0A1U8LRX1), LOC107933482 (A0A1U8M313), LOC107943797 (A0A1U8N5G4), LOC107943939 (A0A1U8N5W1), LOC107945526 (A0A1U8NAU9), LOC107946851 (A0A1U8NCT3), LOC107947255 (A0A1U8NH97), LOC107957739 (A0A1U8PC73), LOC107963514 (A0A1U8PWF8)
  alpha,alpha-trehalose 6-phosphate + H2O = alpha,alpha-trehalose + phosphate [RHEA:23420]
